Organism: Pardalotus punctatus. Proteins placed by automatic annotation (unreviewed entries).

Member: deoxyhypusine monooxygenase (EC 1.14.99.29). Genes: Dohh (PARPUN_R08226, A0A7L3I9R3)
  [eIF5A protein]-deoxyhypusine + AH2 + O2 = [eIF5A protein]-hypusine + A + H2O [RHEA:14101]

Pathway: eIF5A hypusination (protein modification) in Pardalotus punctatus.
